A KEGG organism pathway
Organism: Streptomyces viridifaciens (Prokaryotes > Bacteria > Actinomycetota > Streptomyces)
Derived from the reference map by orthology, which does not show that the pathway is active here.

Genes
- CP971_18285: molecular chaperone HtpG [K04079]
- htpG (CP971_32020): molecular chaperone HtpG [K04079]
- CP971_12500: tRNA-Met [K14230]
- CP971_12505: tRNA-Met [K14230]
- CP971_15045: tRNA-Met [K14230]
- CP971_19405: tRNA-Met [K14230]
- CP971_23155: tRNA-Met [K14230]
- CP971_29145: tRNA-Met [K14230]
- CP971_30100: tRNA-Met [K14230]
- dnaK (CP971_07690): molecular chaperone DnaK [K04043]
- dnaK (CP971_16965): molecular chaperone DnaK [K04043]
- CP971_27920: hypothetical protein [K04043]
- dnaK (CP971_32550): molecular chaperone DnaK [K04043]
- groL (CP971_14590): chaperonin GroEL [K04077; EC 5.6.1.7]
- groL (CP971_19955): chaperonin GroEL [K04077; EC 5.6.1.7]

This pathway is Integrated stress response (ISR) signaling pathway - Streptomyces viridifaciens.
KEGG pathway svr04156
Class: Cellular Processes > Cell growth and death
